Organism: Zostera marina
Source: MapMan bin assignment (PLAZA 5.0)

Genes assigned to this bin (1):
- Zosma01g39750

MapMan bin: RNA processing > RNA surveillance > exosome complex > associated co-factor activities > SUPERKILLER (SKI) regulation complex > component SKI3
Identifier: 16.4.1.2.6.2
Parent bin: RNA processing > RNA surveillance > exosome complex > associated co-factor activities > SUPERKILLER (SKI) regulation complex
